# autosomal recessive dyskeratosis congenita 5

Organism: Mus musculus
Source: Rat Genome Database disease ontology annotations
Evidence codes: ISO sequence orthology

A dyskeratosis congenita that has material basis in an autosomal recessive mutation of the RTEL1 gene on chromosome 20q13.33.

Genes annotated directly (2):
- Rtel1 (regulator of telomere elongation helicase 1): ISO from OMIM; ISO from ClinVar PMID:16199547
- Tert (telomerase reverse transcriptase): ISO from ClinVar PMID:25741868

Identifier: DOID:0070022
Synonyms: DKCB5
Parent terms: is a Autosomal Recessive Dyskeratosis Congenita
